Phospholipid biosynthesis in Haematospirillum jordaniae H5569

Genome GCF_001611975.1 (Alphaproteobacteria); 5 of 8 orthologous groups present.

- PlsC, 1-acyl-sn-glycerol-3-phosphate acyltransferase (COG0204; EC 2.3.1.51): AY555_RS02470 (WP_082811814.1, 262 aa), AY555_RS03955 (WP_066133743.1, 263 aa)
- CdsA, CDP-diglyceride synthetase (COG0575; EC 2.7.7.41): AY555_RS07785 (WP_066136800.1, 254 aa)
- Psd, Phosphatidylserine decarboxylase (COG0688; EC 4.1.1.65): AY555_RS01595 (WP_066132539.1, 236 aa)
- PgsA, Phosphatidylglycerophosphate synthase (COG0558; EC 2.7.8.5): AY555_RS01565 (WP_066136353.1, 198 aa)
- PgpA, Phosphatidylglycerophosphatase A (COG1267; EC 3.1.3.27): AY555_RS08115 (WP_082812086.1, 173 aa)
Not found in this genome: PlsB (COG2937), Cls (COG1502), PgpB (COG0671)
